D-alanine biosynthesis in Dyella thiooxydans

Class: Amino-acid biosynthesis. Proteins placed by automatic annotation (unreviewed entries).

Sub-pathway: D-alanine from L-alanine
Step 1 of 1: alanine racemase (EC 5.1.1.1). Genes: ATSB10_16670 (A0A160N046)
  L-alanine = D-alanine [RHEA:20249]
